Carbohydrate metabolism > nucleotide sugar biosynthesis > UDP-N-acetylglucosamine biosynthesis > de novo biosynthesis > N-acetylglucosamine-phosphate mutase
Davidia involucrata, MapMan bin assignment (PLAZA 5.0)

Identifier: 3.13.9.1.3
Parent bin: Carbohydrate metabolism > nucleotide sugar biosynthesis > UDP-N-acetylglucosamine biosynthesis > de novo biosynthesis

Genes assigned to this bin (2):
- Dinv25184
- Dinv28916
